# Biosynthesis of various plant secondary metabolites - Rothia aeria
KEGG pathway raj00999
Organism: Rothia aeria (Prokaryotes > Bacteria > Actinomycetota > Rothia)
Projected from a reference pathway through KEGG orthologs, so not all of it need apply to this organism.
Class: Metabolism > Biosynthesis of other secondary metabolites

Reactions
* L-Methionine => S-Adenosyl-L-methionine. Orthophosphate + Diphosphate + S-Adenosyl-L-methionine <=> ATP + L-Methionine + H2O (R00177, EC 2.5.1.6). Catalysed by S-adenosylmethionine synthetase: RA11412_1870.
* 3-Dehydroshikimate => 3,5-Dehydroshikimate. 3-Dehydroshikimate + NADP+ <=> 3,5-Dehydroshikimate + NADPH + H+ (R12885, EC 1.1.1.25). Catalysed by shikimate dehydrogenase: RA11412_0499.
